AMP biosynthesis via de novo pathway in Mycobacterium europaeum

Class: Purine metabolism. Proteins placed by automatic annotation (unreviewed entries).

Sub-pathway: AMP from IMP
Step 1 of 2: adenylosuccinate synthase (EC 6.3.4.4). Genes: purA (BN000_01967, A0A0U1D7K2)
  IMP + L-aspartate + GTP = N(6)-(1,2-dicarboxyethyl)-AMP + GDP + phosphate + 2 H(+) [RHEA:15753]
Step 2 of 2: adenylosuccinate lyase (EC 4.3.2.2). Genes: BN000_00744 (A0A0U1D140)
  N(6)-(1,2-dicarboxyethyl)-AMP = fumarate + AMP [RHEA:16853]
  (2S)-2-[5-amino-1-(5-phospho-beta-D-ribosyl)imidazole-4-carboxamido]succinate = 5-amino-1-(5-phospho-beta-D-ribosyl)imidazole-4-carboxamide + fumarate [RHEA:23920]
